Fatty acid activation in Gordonia malaquae NBRC 108250
Subsystem of EMBL GEMs Gordonia malaquae NBRC 108250, a genome-scale metabolic model of Gordonia malaquae NBRC 108250. It holds 3 reactions and 7 genes.
The model file names no subsystems; reactions are grouped by the subsystem or pathway that their identifiers have in BiGG, VMH, KEGG or MetaCyc, so a group may be only a fragment of its pathway.

reaction | equation | compartment | EC | gene rule | PMID
FACOAL160: Fatty acid  CoA ligase  hexadecanoate | ATP + CoA + Hexadecanoate (n-C16:0) => AMP + Palmitoyl-CoA (n-C16:0CoA) + Diphosphate | cytosol | 6.2.1.3 | WP_008376841.1 or WP_008377408.1 or WP_008378824.1 or WP_008379222.1 or WP_008379544.1 or WP_040519989.1 | -
FACOAL161: Fatty acid  CoA ligase  hexadecenoate | ATP + CoA + Hexadecenoate (n-C16:1) => AMP + Hexadecenoyl-CoA (n-C16:1CoA) + Diphosphate | cytosol | - | WP_008376841.1 or WP_008379222.1 or WP_008379544.1 or WP_040519989.1 | -
FACOAL181: Fatty acid  CoA ligase  octadecenoate | ATP + CoA + Octadecenoate (n-C18:1) => AMP + Octadecenoyl-CoA (n-C18:1CoA) + Diphosphate | cytosol | - | WP_008376637.1 or WP_008376841.1 or WP_008379222.1 or WP_008379544.1 or WP_040519989.1 | -

Genes: WP_008376841.1, WP_008377408.1, WP_008378824.1, WP_008379222.1, WP_008379544.1, WP_040519989.1, WP_008376637.1